Glycosphingolipid biosynthesis - ganglio series - Carassius gibelio (silver crucian carp)
KEGG pathway cgib00604
Organism: Carassius gibelio (silver crucian carp) (Eukaryotes > Animals > Fishes > Cypriniformes)
Genes are placed on KEGG's reference pathway by orthology. The organism may not use every step.
Class: Metabolism > Glycan biosynthesis and metabolism

Glycosphingolipid biosynthesis, ganglio series, LacCer => GT3 (module M00069, complete in this genome):
Step 1: Lactosylceramide => GM3. CMP-N-acetylneuraminate + Lactosylceramide <=> CMP + GM3 (R05937, EC 2.4.3.9). Catalysed by lactosylceramide alpha-2,3-sialyltransferase (sialyltransferase 9): st3gal5 (127971853), 128026884.
Step 2: GM3 => GD3. CMP-N-acetylneuraminate + GM3 <=> CMP + GD3 (R05940, EC 2.4.3.8). Catalysed by alpha-N-acetylneuraminate alpha-2,8-sialyltransferase (sialyltransferase 8A): 127972491, st8sia1 (127956856).
Step 3: GD3 => GT3. CMP-N-acetylneuraminate + GD3 <=> CMP + GT3 (R05947, EC 2.4.3.8). Catalysed by alpha-N-acetyl-neuraminate alpha-2,8-sialyltransferase (sialyltransferase 8E): st8sia5 (127941346), 127985368; alpha-N-acetylneuraminate alpha-2,8-sialyltransferase (sialyltransferase 8A): 127972491, st8sia1.

Further reactions:
  Lactosylceramide => GA2. UDP-N-acetyl-D-galactosamine + Lactosylceramide <=> UDP + GA2 (R05938, EC 2.4.1.92). Catalysed by (N-Acetylneuraminyl)-galactosylglucosylceramide N-acetylgalactosaminyltransferase: 127960243, 128015731.
  GA2 => Asialo-GM1. UDP-D-galactose + GA2 <=> UDP + Asialo-GM1 (R05956, EC 2.4.1.62). Catalysed by ganglioside galactosyltransferase: b3galt4 (127963177).
  Asialo-GM1 => GM1b. CMP-N-acetylneuraminate + Asialo-GM1 <=> CMP + GM1b (R05957, EC 2.4.3.2). Catalysed by beta-galactoside alpha-2,3-sialyltransferase (sialyltransferase 4A): 127957433; beta-galactoside alpha-2,3-sialyltransferase (sialyltransferase 4B): 127934635, 127977328.
  GM1b => GD1c. CMP-N-acetylneuraminate + GM1b <=> CMP + GD1c (R05958). Catalysed by alpha-N-acetyl-neuraminate alpha-2,8-sialyltransferase (sialyltransferase 8E): st8sia5, 127985368.
  GM1b => GD1a. CMP-N-acetylneuraminate + GM1b <=> CMP + GD1a (R05959, EC 2.4.3.7). Catalysed by N-acetylgalactosaminide alpha-2,6-sialyltransferase (sialyltransferase 7C): st6galnac3 (128026146); N-acetylgalactosaminide alpha-2,6-sialyltransferase (sialyltransferase 7D): st6galnac4 (127941637); N-acetylgalactosaminide alpha-2,6-sialyltransferase (sialyltransferase 7E): 127951183, 127963742, st6galnac5a (128025974), 128018813; N-acetylgalactosaminide alpha-2,6-sialyltransferase (sialyltransferase 7F): 127941449, 127986075.
  GM3 => GM2. UDP-N-acetyl-D-galactosamine + GM3 <=> UDP + GM2 (R05939, EC 2.4.1.92). Catalysed by (N-Acetylneuraminyl)-galactosylglucosylceramide N-acetylgalactosaminyltransferase: 127960243, 128015731.
  GM2 => GM1. UDP-D-galactose + GM2 <=> UDP + GM1 (R05941, EC 2.4.1.62). Catalysed by ganglioside galactosyltransferase: b3galt4.
  GM1 => GD1a. CMP-N-acetylneuraminate + GM1 <=> CMP + GD1a (R05942, EC 2.4.3.2). Catalysed by beta-galactoside alpha-2,3-sialyltransferase (sialyltransferase 4A): 127957433; beta-galactoside alpha-2,3-sialyltransferase (sialyltransferase 4B): 127934635, 127977328.
  GD1a => GT1a. CMP-N-acetylneuraminate + GD1a <=> CMP + GT1a (R05943, EC 2.4.3.-). Catalysed by alpha-N-acetyl-neuraminate alpha-2,8-sialyltransferase (sialyltransferase 8E): st8sia5, 127985368.
  GD1a => GT1aalpha. CMP-N-acetylneuraminate + GD1a <=> CMP + GT1aalpha (R05945). Catalysed by N-acetylgalactosaminide alpha-2,6-sialyltransferase (sialyltransferase 7F): 127941449, 127986075.
  GM1 => GM2. GM1 + H2O <=> GM2 + D-Galactose (R06010, EC 3.2.1.23). Catalysed by beta-galactosidase: glb1 (128020540).
  GM2 => GM3. GM2 + H2O <=> GM3 + N-Acetyl-D-galactosamine (R06004, EC 3.2.1.52). Catalysed by hexosaminidase: 127957931, 127947500, 128013728, 128005939.
  GD3 => GD2. UDP-N-acetyl-D-galactosamine + GD3 <=> UDP + GD2 (R05946, EC 2.4.1.92). Catalysed by (N-Acetylneuraminyl)-galactosylglucosylceramide N-acetylgalactosaminyltransferase: 127960243, 128015731.
  GD2 => GD1b. UDP-D-galactose + GD2 <=> UDP + GD1b (R05948, EC 2.4.1.62). Catalysed by ganglioside galactosyltransferase: b3galt4.
  GD1b => GT1b. CMP-N-acetylneuraminate + GD1b <=> CMP + GT1b (R05949, EC 2.4.3.2). Catalysed by beta-galactoside alpha-2,3-sialyltransferase (sialyltransferase 4A): 127957433; beta-galactoside alpha-2,3-sialyltransferase (sialyltransferase 4B): 127934635, 127977328.
  GT1b => GQ1b. CMP-N-acetylneuraminate + GT1b <=> CMP + GQ1b (R05950, EC 2.4.99.-). Catalysed by alpha-N-acetyl-neuraminate alpha-2,8-sialyltransferase (sialyltransferase 8E): st8sia5, 127985368.
  GT1b => GQ1balpha. CMP-N-acetylneuraminate + GT1b <=> CMP + GQ1balpha (R05951). Catalysed by N-acetylgalactosaminide alpha-2,6-sialyltransferase (sialyltransferase 7F): 127941449, 127986075.
  GT3 => GT2. UDP-N-acetyl-D-galactosamine + GT3 <=> UDP + GT2 (R05952, EC 2.4.1.92). Catalysed by (N-Acetylneuraminyl)-galactosylglucosylceramide N-acetylgalactosaminyltransferase: 127960243, 128015731.
  GT2 => GT1c. UDP-D-galactose + GT2 <=> UDP + GT1c (R05953, EC 2.4.1.62). Catalysed by ganglioside galactosyltransferase: b3galt4.

Other genes on the map:
  127934594: acetyl-coenzyme A transporter 1-like [K03372; EC 2.3.1.-]
  127977764: acetyl-coenzyme A transporter 1-like [K03372; EC 2.3.1.-]

Compounds on the reference map, across all species:
Lactosylceramide; GM3; GM2; GM1; GD1a; GT1a; GD3; GD2; GD1b; GT1b; GQ1b; GT3; GT2; GT1c; GQ1c; GP1c; GA2; Asialo-GM1; GM1b; GD1c; GD1a; GT1aalpha; GQ1balpha; GM2alpha; GM1alpha; GD1beta; Fucosyl-GM1; N-Acetylgalactosaminyl GM1b; N-Acetylgalactosaminyl GD1a; 9-O-Acetylated GD3; 9-O-Acetylated GT3

Modules complete in this genome:
  Glycosphingolipid biosynthesis, ganglio series, LacCer => GT3 (M00069)

Related pathways:
  Sphingolipid metabolism
